7,8-dihydroneopterin triphosphate biosynthesis in Thermincola carboxydiphila

Class: Cofactor biosynthesis. Proteins placed by automatic annotation (unreviewed entries).

Sub-pathway: 7,8-dihydroneopterin triphosphate from GTP
Step 1 of 1: GTP cyclohydrolase I (EC 3.5.4.16). Genes: folE (Tfer_1117, A0A0L6W565)
  GTP + H2O = 7,8-dihydroneopterin 3'-triphosphate + formate + H(+) [RHEA:17473]
